Organism: Lactuca sativa
Source: MapMan bin assignment (PLAZA 5.0)

Hydrolase (1):
Lsat_1_v5_gn_9_15540

Hydrolase (1):
Lsat_1_v5_gn_9_30321

Subgroup 3 (1):
Lsat_1_v5_gn_6_24041

MapMan bin: Protein homeostasis > ubiquitin-proteasome system > ubiquitin-fold protein deconjugation > RUB deconjugation > deneddylase activities
Identifier: 19.2.3.3.2
Parent bin: Protein homeostasis > ubiquitin-proteasome system > ubiquitin-fold protein deconjugation > RUB deconjugation
Child terms with annotated genes: Protein homeostasis > ubiquitin-proteasome system > ubiquitin-fold protein deconjugation > RUB deconjugation > deneddylase activities > hydrolase (UCH1/2) (1); Protein homeostasis > ubiquitin-proteasome system > ubiquitin-fold protein deconjugation > RUB deconjugation > deneddylase activities > hydrolase (UCH3) (1); Protein homeostasis > ubiquitin-proteasome system > ubiquitin-fold protein deconjugation > RUB deconjugation > deneddylase activities > deneddylase (DEN1) (1)
